MapMan bin: Secondary metabolism > terpenoids > carotenoid biosynthesis > xanthophylls > violaxanthin de-epoxidase (VDE)
Species: Brassica rapa
Database: MapMan bin assignment (PLAZA 5.0)
Identifier: 9.1.6.2.2
Parent bin: Secondary metabolism > terpenoids > carotenoid biosynthesis > xanthophylls

Genes assigned to this bin (1):
- BraA06t23762Z
